hydroflumethiazide pharmacodynamics pathway
Pan paniscus, Rat Genome Database Pathway Ontology annotations

The pathway of hydroflumethiazide-target interaction and of the biochemical or physiological responses to drug. The drug reduces sodium reabsorption in the distal convoluted tubule of kidney nephron. Genetic variations can cause differences in the response of the organism to the drug.

Identifier: PW:0002379
Parent terms: is a hydroflumethiazide drug pathway
Evidence codes: ISO sequence orthology

Genes annotated directly: ISO from SMPDB (34):
ATP1B4 SLC7A5 ATP1A1 ATP1B3 ATP1A2 SLC3A2 SLC14A2 SCNN1A SLC22A2 AQP3 SLC12A6 SLC38A4 AQP1 LOC100986591 AQP2 SLC6A20 SLC3A1 ATP1A4 SLC7A6 SLC7A9 SLC7A7 NR3C2 ATP1A3 SCNN1D SCNN1G
SLC7A8 SCNN1B ATP1B2 SLC12A3 SLC12A1 SLC1A1 FXYD2 ATP1B1 SLC22A6
